Pathway: Arginine biosynthesis - Paenibacillus beijingensis
KEGG pathway pbj00220
Organism: Paenibacillus beijingensis (Prokaryotes > Bacteria > Bacilli > Paenibacillus)
Derived from the reference map by orthology, which does not show that the pathway is active here.
Class: Metabolism > Amino acid metabolism

[Ornithine biosynthesis, glutamate => ornithine (module M00028, complete in this genome)]
(1) L-Glutamate => N-Acetyl-L-glutamate. Acetyl-CoA + L-Glutamate <=> CoA + N-Acetyl-L-glutamate (R00259, EC 2.3.1.1). Catalysed by amino-acid N-acetyltransferase: VN24_19155; glutamate N-acetyltransferase / amino-acid N-acetyltransferase: VN24_07840; N-acetylglutamate synthase: VN24_23340.
(2) N-Acetyl-L-glutamate => N-Acetyl-L-glutamate 5-phosphate. ATP + N-Acetyl-L-glutamate <=> ADP + N-Acetyl-L-glutamate 5-phosphate (R02649, EC 2.7.2.8). Catalysed by acetylglutamate kinase: VN24_07835.
(3) N-Acetyl-L-glutamate 5-phosphate => N-Acetyl-L-glutamate 5-semialdehyde. N-Acetyl-L-glutamate 5-semialdehyde + Orthophosphate + NADP+ <=> N-Acetyl-L-glutamate 5-phosphate + NADPH + H+ (R03443, EC 1.2.1.38). Catalysed by N-acetyl-gamma-glutamyl-phosphate reductase: argC (VN24_07845).
(4) N-Acetyl-L-glutamate 5-semialdehyde => N-Acetylornithine. N-Acetylornithine + 2-Oxoglutarate <=> N-Acetyl-L-glutamate 5-semialdehyde + L-Glutamate (R02283, EC 2.6.1.11). Catalysed by acetylornithine/N-succinyldiaminopimelate aminotransferase: VN24_07830.
(5) N-Acetylornithine <=> L-Ornithine. N-Acetylornithine + L-Glutamate <=> L-Ornithine + N-Acetyl-L-glutamate (R02282, EC 2.3.1.35). Catalysed by glutamate N-acetyltransferase / amino-acid N-acetyltransferase: VN24_07840.

[Arginine biosynthesis, ornithine => arginine (module M00844, complete in this genome)]
(1) Carbamoyl phosphate + L-Ornithine => L-Citrulline. Carbamoyl phosphate + L-Ornithine <=> Orthophosphate + L-Citrulline (R01398, EC 2.1.3.3). Catalysed by ornithine carbamoyltransferase: VN24_07825.
(2) L-Citrulline + L-Aspartate => N-(L-Arginino)succinate. ATP + L-Citrulline + L-Aspartate <=> AMP + Diphosphate + N-(L-Arginino)succinate (R01954, EC 6.3.4.5). Catalysed by argininosuccinate synthase: VN24_07820.
(3) N-(L-Arginino)succinate => L-Arginine + Fumarate. N-(L-Arginino)succinate <=> Fumarate + L-Arginine (R01086, EC 4.3.2.1). Catalysed by argininosuccinate lyase: VN24_07815, VN24_14705.

[Ornithine-ammonia cycle (module M00978, partly present)]
(1) Ammonia => L-Glutamine. ATP + L-Glutamate + Ammonia <=> ADP + Orthophosphate + L-Glutamine (R00253, EC 6.3.1.2). Catalysed by glutamine synthetase: VN24_16345, VN24_17480, VN24_24165.
(2) L-Glutamine => Carbamoyl phosphate. 2 ATP + L-Glutamine + HCO3- + H2O <=> 2 ADP + Orthophosphate + L-Glutamate + Carbamoyl phosphate (R00575, EC 6.3.5.5). Catalysed by carbamoyl-phosphate synthase large subunit: VN24_19725; carbamoyl-phosphate synthase small subunit: VN24_19720.
(3) Carbamoyl phosphate => L-Citrulline. Reaction R01398 (VN24_07825), as in step 1 of module M00844.
(4) L-Citrulline => N-(L-Arginino)succinate. Reaction R01954 (VN24_07820), as in step 2 of module M00844.
(5) N-(L-Arginino)succinate => L-Arginine. Reaction R01086 (VN24_07815, VN24_14705), as in step 3 of module M00844.
(6) L-Arginine => CO2 + Ammonia. Reaction R13308. No gene is listed for this step.

[Further reactions]
  L-Arginine => L-Ornithine + Urea. L-Arginine + H2O <=> L-Ornithine + Urea (R00551, EC 3.5.3.1). Catalysed by arginase: VN24_20535, VN24_22180.
  L-Glutamate <=> Ammonia. L-Glutamate + NAD+ + H2O <=> 2-Oxoglutarate + Ammonia + NADH + H+ (R00243, EC 1.4.1.2). Catalysed by glutamate dehydrogenase: VN24_02285, VN24_24875.
  L-Glutamine => Ammonia. L-Glutamine + H2O <=> L-Glutamate + Ammonia (R00256, EC 3.5.1.2, 6.3.5.5). Catalysed by glutaminase: VN24_23815; carbamoyl-phosphate synthase large subunit: VN24_19725; carbamoyl-phosphate synthase small subunit: VN24_19720; phosphoribosylformylglycinamidine synthase subunit PurQ / glutaminase: VN24_06855.
  Urea <=> Urea-1-carboxylate. ATP + Urea + HCO3- <=> ADP + Orthophosphate + Urea-1-carboxylate (R00774, EC 6.3.4.6). Catalysed by urea/guanidine carboxylase: VN24_23520.
  Urea-1-carboxylate => CO2. Urea-1-carboxylate + H2O <=> 2 CO2 + 2 Ammonia (R00005, EC 3.5.1.54). Catalysed by allophanate hydrolase: VN24_23515.
  Urea => Ammonia + HCO3-. Urea + 2 H2O <=> HCO3- + 2 Ammonia (R13420, EC 3.5.1.5). Catalysed by urease subunit alpha: ureC (VN24_18115); urease subunit beta: VN24_18110; urease subunit gamma: ureA (VN24_18105).
  2-Oxoglutarate => L-Glutamate. L-Aspartate + 2-Oxoglutarate <=> Oxaloacetate + L-Glutamate (R00355, EC 2.6.1.1). Catalysed by aspartate aminotransferase: VN24_20665.

[Compounds on the reference map, across all species]
CO2; Ammonia; L-Glutamate; 2-Oxoglutarate; L-Aspartate; L-Arginine; L-Glutamine; L-Ornithine; Urea; Fumarate; Carbamoyl phosphate; HCO3-; L-Citrulline; N-Acetylornithine; N-Acetyl-L-glutamate; Urea-1-carboxylate; N-Acetyl-L-glutamate 5-semialdehyde; N-(L-Arginino)succinate; N-Acetyl-L-glutamate 5-phosphate; N-Acetyl-L-citrulline; LysW-L-glutamate; LysW-L-glutamyl 5-phosphate; LysW-L-glutamate 5-semialdehyde; LysW-L-ornithine

[Modules complete in this genome]
  Ornithine biosynthesis, glutamate => ornithine (M00028)
  Arginine biosynthesis, ornithine => arginine (M00844)

[Related pathways]
  Citrate cycle (TCA cycle); Pyrimidine metabolism; Alanine, aspartate and glutamate metabolism; Arginine and proline metabolism; D-Amino acid metabolism; Nitrogen metabolism
